Biosynthesis of unsaturated fatty acids - Panicum hallii (Hall's panicgrass)
KEGG pathway phai01040
Organism: Panicum hallii (Hall's panicgrass) (Eukaryotes > Plants > Monocots > Grass family)
The steps and any description are KEGG's general ones. This genome's genes are matched to them by orthology.
Class: Metabolism > Lipid metabolism

[beta-Oxidation, peroxisome, VLCFA (module M00861, partly present)]
(1) (6Z,9Z,12Z,15Z,18Z,21Z)-Tetracosahexaenoyl-CoA => (2E,6Z,9Z,12Z,15Z,18Z,21Z)-Tetracosaheptaenoyl-CoA. (6Z,9Z,12Z,15Z,18Z,21Z)-Tetracosahexaenoyl-CoA + Oxygen <=> (2E,6Z,9Z,12Z,15Z,18Z,21Z)-Tetracosaheptaenoyl-CoA + Hydrogen peroxide (R07934, EC 1.3.3.6). Catalysed by acyl-CoA oxidase: 112884516, 112885127, 112889026, 112889449, 112889609, 112891780, 112902579.
(2) (2E,6Z,9Z,12Z,15Z,18Z,21Z)-Tetracosaheptaenoyl-CoA => (3R,6Z,9Z,12Z,15Z,18Z,21Z)-3-Hydroxytetracosahexaenoyl-CoA. Reaction R07935. No gene is listed for this step.
(3) (3R,6Z,9Z,12Z,15Z,18Z,21Z)-3-Hydroxytetracosahexaenoyl-CoA => (6Z,9Z,12Z,15Z,18Z,21Z)-3-Oxotetracosahexaenoyl-CoA. Reaction R07936. No gene is listed for this step.
(4) (6Z,9Z,12Z,15Z,18Z,21Z)-3-Oxotetracosahexaenoyl-CoA => (4Z,7Z,10Z,13Z,16Z,19Z)-Docosahexaenoyl-CoA. (4Z,7Z,10Z,13Z,16Z,19Z)-Docosahexaenoyl-CoA + Acetyl-CoA <=> CoA + (6Z,9Z,12Z,15Z,18Z,21Z)-3-Oxotetracosahexaenoyl-CoA (R07937, EC 2.3.1.16). Catalysed by acetyl-CoA acyltransferase 1: 112877418, 112892601.
(5) New starting compound: (6Z,9Z,12Z,15Z,18Z)-Tetracosapentaenoyl-CoA => (2E,6Z,9Z,12Z,15Z,18Z)-Tetracosahexaenoyl-CoA. (6Z,9Z,12Z,15Z,18Z)-Tetracosapentaenoyl-CoA + Oxygen <=> (2E,6Z,9Z,12Z,15Z,18Z)-Tetracosahexaenoyl-CoA + Hydrogen peroxide (R07950, EC 1.3.3.6). Catalysed by acyl-CoA oxidase: 112884516, 112885127, 112889026, 112889449, 112889609, 112891780, 112902579.
(6) (2E,6Z,9Z,12Z,15Z,18Z)-Tetracosahexaenoyl-CoA => (3R,6Z,9Z,12Z,15Z,18Z)-3-Hydroxytetracosapentaenoyl-CoA. Reaction R07951. No gene is listed for this step.
(7) (3R,6Z,9Z,12Z,15Z,18Z)-3-Hydroxytetracosapentaenoyl-CoA => (6Z,9Z,12Z,15Z,18Z)-3-Oxotetracosapentaenoyl-CoA. Reaction R07952. No gene is listed for this step.
(8) (6Z,9Z,12Z,15Z,18Z)-3-Oxotetracosapentaenoyl-CoA => (4Z,7Z,10Z,13Z,16Z)-Docosapentaenoyl-CoA. (4Z,7Z,10Z,13Z,16Z)-Docosapentaenoyl-CoA + Acetyl-CoA <=> CoA + (6Z,9Z,12Z,15Z,18Z)-3-Oxotetracosapentaenoyl-CoA (R07953, EC 2.3.1.16). Catalysed by acetyl-CoA acyltransferase 1: 112877418, 112892601.

[Further reactions]
(4Z,7Z,10Z,13Z,16Z,19Z)-Docosahexaenoyl-CoA => (4Z,7Z,10Z,13Z,16Z,19Z)-Docosahexaenoic acid. (4Z,7Z,10Z,13Z,16Z,19Z)-Docosahexaenoyl-CoA + H2O <=> CoA + (4Z,7Z,10Z,13Z,16Z,19Z)-Docosahexaenoic acid (R08180, EC 3.1.2.2). Catalysed by acyl-coenzyme A thioesterase 1/2/4: 112899284.
Palmitoyl-CoA => Hexadecanoic acid. Palmitoyl-CoA + H2O <=> CoA + Hexadecanoic acid (R01274, EC 3.1.2.2). Catalysed by acyl-coenzyme A thioesterase 1/2/4: 112899284.
Octadecanoyl-[acyl-carrier protein] => Oleoyl-[acyl-carrier protein]. Octadecanoyl-[acyl-carrier protein] + 2 Reduced ferredoxin + Oxygen + 2 H+ <=> Oleoyl-[acyl-carrier protein] + 2 Oxidized ferredoxin + 2 H2O (R03370, EC 1.14.19.2). Catalysed by acyl-[acyl-carrier protein] desaturase: 112873252, 112877467, 112877476, 112877516, 112877925, 112880376, 112890225, 112892376, 112893787, 112895844, 112897448, 112899522.
3-Oxostearoyl-CoA + NADPH + H+ => NADP+ + 3-Hydroxyoctadecanoyl-CoA. 3-Oxostearoyl-CoA + NADPH + H+ <=> 3-Hydroxyoctadecanoyl-CoA + NADP+ (R07759, EC 1.1.1.330). Catalysed by 17beta-estradiol 17-dehydrogenase / very-long-chain 3-oxoacyl-CoA reductase: 112879077, 112890125, 112890294, 112898972, 112900751, 112900752.
3-Hydroxyoctadecanoyl-CoA => (2E)-Octadecenoyl-CoA. 3-Hydroxyoctadecanoyl-CoA <=> (2E)-Octadecenoyl-CoA + H2O (R07760, EC 4.2.1.134). Catalysed by very-long-chain (3R)-3-hydroxyacyl-CoA dehydratase: 112885929, 112893032, 112894083.
NADPH + H+ + (2E)-Octadecenoyl-CoA => Stearoyl-CoA. (2E)-Octadecenoyl-CoA + NADPH + H+ <=> Stearoyl-CoA + NADP+ (R07761, EC 1.3.1.93). Catalysed by very-long-chain enoyl-CoA reductase: 112895985.
Oleoyl-CoA => (9Z)-Octadecenoic acid. Oleoyl-CoA + H2O <=> CoA + (9Z)-Octadecenoic acid (R08176, EC 3.1.2.2). Catalysed by acyl-coenzyme A thioesterase 1/2/4: 112899284.
Links Oleoyl-CoA and Linoleoyl-CoA. Oleoyl-CoA + 2 Ferrocytochrome b5 + Oxygen + 2 H+ <=> Linoleoyl-CoA + 2 Ferricytochrome b5 + 2 H2O (R11043, EC 1.14.19.6). Catalysed by omega-6 fatty acid desaturase / acyl-lipid omega-6 desaturase (Delta-12 desaturase): 112886426, 112890525, 112896900.
gamma-Linolenoyl-CoA => (6Z,9Z,12Z)-Octadecatrienoic acid. gamma-Linolenoyl-CoA + H2O <=> CoA + (6Z,9Z,12Z)-Octadecatrienoic acid (R08181, EC 3.1.2.2). Catalysed by acyl-coenzyme A thioesterase 1/2/4: 112899284.
Linoleoyl-CoA => Linoleate. Linoleoyl-CoA + H2O <=> CoA + Linoleate (R08177, EC 3.1.2.2). Catalysed by acyl-coenzyme A thioesterase 1/2/4: 112899284.
(9Z,12Z,15Z)-Octadecatrienoyl-CoA => (9Z,12Z,15Z)-Octadecatrienoic acid. (9Z,12Z,15Z)-Octadecatrienoyl-CoA + H2O <=> CoA + (9Z,12Z,15Z)-Octadecatrienoic acid (R08178, EC 3.1.2.2). Catalysed by acyl-coenzyme A thioesterase 1/2/4: 112899284.
Stearoyl-CoA => Octadecanoic acid. Stearoyl-CoA + H2O <=> CoA + Octadecanoic acid (R08174, EC 3.1.2.2). Catalysed by acyl-coenzyme A thioesterase 1/2/4: 112899284.
Eicosanoyl-CoA => Icosanoic acid. Eicosanoyl-CoA + H2O <=> CoA + Icosanoic acid (R08175, EC 3.1.2.2). Catalysed by acyl-coenzyme A thioesterase 1/2/4: 112899284.
(5Z,8Z,11Z,14Z,17Z)-Icosapentaenoyl-CoA => (5Z,8Z,11Z,14Z,17Z)-Icosapentaenoic acid. (5Z,8Z,11Z,14Z,17Z)-Icosapentaenoyl-CoA + H2O <=> CoA + (5Z,8Z,11Z,14Z,17Z)-Icosapentaenoic acid (R08179, EC 3.1.2.2). Catalysed by acyl-coenzyme A thioesterase 1/2/4: 112899284.
8,11,14-Eicosatrienoyl-CoA => Dihomo-gamma-linolenate. 8,11,14-Eicosatrienoyl-CoA + H2O <=> CoA + Dihomo-gamma-linolenate (R08182, EC 3.1.2.2). Catalysed by acyl-coenzyme A thioesterase 1/2/4: 112899284.
Arachidonyl-CoA => Arachidonate. Arachidonyl-CoA + H2O <=> CoA + Arachidonate (R08183, EC 3.1.2.2). Catalysed by acyl-coenzyme A thioesterase 1/2/4: 112899284.

[Modules complete in this genome]
Fatty acid elongation in endoplasmic reticulum (M00415)
